# RNA biosynthesis > RNA polymerase II-dependent transcription > transcription co-activation > TAF module shared with SAGA/TFIId complexes > component TAF5

Organism: Aquilegia oxysepala
Source: MapMan bin assignment (PLAZA 5.0)

Genes assigned to this bin (1):
- Aqoxy7G03810

Identifier: 15.3.4.1.1
Parent bin: RNA biosynthesis > RNA polymerase II-dependent transcription > transcription co-activation > TAF module shared with SAGA/TFIId complexes
